XMP biosynthesis via de novo pathway in Paecilomyces variotii

Class: Purine metabolism. Proteins placed by automatic annotation (unreviewed entries).

Sub-pathway: XMP from IMP
Step 1 of 1: IMP dehydrogenase (EC 1.1.1.205). Genes: C8Q69DRAFT_469153 (A0A443HTL2)
  IMP + NAD(+) + H2O = XMP + NADH + H(+) [RHEA:11708]
